Dimethylallyl diphosphate biosynthesis in Desulforamulus aeronauticus DSM 10349

Class: Isoprenoid biosynthesis. Proteins placed by automatic annotation (unreviewed entries).

Sub-pathway: dimethylallyl diphosphate from (2E)-4-hydroxy-3-methylbutenyl diphosphate
Step 1 of 1: 4-hydroxy-3-methylbut-2-enyl diphosphate reductase (EC 1.17.7.4). Genes: ispH (SAMN02745123_02016, A0A1M6STM5)
  dimethylallyl diphosphate + 2 oxidized [2Fe-2S]-[ferredoxin] + H2O = (2E)-4-hydroxy-3-methylbut-2-enyl diphosphate + 2 reduced [2Fe-2S]-[ferredoxin] + 2 H(+) [RHEA:24825]
  isopentenyl diphosphate + 2 oxidized [2Fe-2S]-[ferredoxin] + H2O = (2E)-4-hydroxy-3-methylbut-2-enyl diphosphate + 2 reduced [2Fe-2S]-[ferredoxin] + 2 H(+) [RHEA:24488]
